Organism: Psychromicrobium lacuslunae IHBB 11108, genome GCF_000950575.1 (Actinomycetota); 3 of 8 orthologous groups of one pathway present.

- dxs, Deoxyxylulose-5-phosphate synthase (COG1154; EC 2.2.1.7): UM93_RS03335 (WP_045073644.1, 661 aa)
- SNZ1, Pyridoxal 5'-phosphate synthase subunit PdxS (COG0214; EC 4.3.3.6): UM93_RS04490 (WP_045073934.1, 302 aa)
- SNZ2, Pyridoxal 5'-phosphate synthase subunit PdxT (glutamine amidotransferase) (COG0311; EC 4.3.3.6): UM93_RS04520 (WP_234399382.1, 215 aa)
Not found in this genome: PdxB (COG1052), pdxA (COG1995), pdxJ (COG0854), pdxK (COG2240), pdxH (COG0259)

Pathway or system: Pyridoxal phosphate biosynthesis.
